Organism: Asparagus officinalis
Source: MapMan bin assignment (PLAZA 5.0)

Genes assigned to this bin (1):
- evm.TU.AsparagusV1_04.1665.V1.1

MapMan bin: Nucleotide metabolism > purines > GMP biosynthesis > IMP dehydrogenase (IMPDH)
Identifier: 6.1.2.2
Parent bin: Nucleotide metabolism > purines > GMP biosynthesis
